Organism: Belliella pelovolcani. Proteins placed by automatic annotation (unreviewed entries).

Sub-pathway: L-lysine from L-alpha-aminoadipate (fungal route)
Step 3 of 3: saccharopine dehydrogenase (NAD(+), L-lysine-forming) (EC 1.5.1.7). Genes: SAMN05421761_101150 (A0A1N7JMT1)
  L-saccharopine + NAD(+) + H2O = L-lysine + 2-oxoglutarate + NADH + H(+) [RHEA:12440]

Pathway: L-lysine biosynthesis via AAA pathway (amino-acid biosynthesis) in Belliella pelovolcani.
